AGORA2 Virgibacillus senegalensis SK 1: Methane metabolism
Organism: Virgibacillus senegalensis SK 1
3 reactions and 6 genes.

reaction | equation | compartment | EC | gene rule | PMID
AB6P3HXLL: D-arabino-3-Hexulose 6-phosphate formaldehyde-lyase | formaldehyde + D-ribulose 5-phosphate(2-) <=> D-arabino-6-Phospho-hex-3-ulose | cytosol | 4.1.2.43 | BN1067_RS09075 or BN1067_RS05235 | -
6P3HXI: 6-phospho-3-hexuloisomerase | D-arabino-6-Phospho-hex-3-ulose <=> D-Fructose 6-phosphate | cytosol | 5.3.1.27 | BN1067_RS05240 or BN1067_RS07435 or BN1067_RS09080 | -
PSLACL: (2R)-O-phospho-3-sulfolactate sulfo-lyase | (2R)-O-phospho-3-sulfolactic acid <=> proton + Phosphoenolpyruvate + Sulfite | cytosol | 4.4.1.19 | BN1067_RS18395 | -

Genes: BN1067_RS05240, BN1067_RS07435, BN1067_RS09080, BN1067_RS09075, BN1067_RS05235, BN1067_RS18395